# Cell division > DNA replication > preinitiation > MCM replicative DNA helicase complex > component MCM7

Organism: Beta vulgaris subsp. vulgaris
Source: MapMan bin assignment (MapMan store resource 534)

Genes assigned to this bin (1):
- bv5_121750_juqn

Identifier: 13.1.1.2.6
Parent bin: Cell division > DNA replication > preinitiation > MCM replicative DNA helicase complex
